Neobacillus phoenicis 1P10SD
============================

Carbohydrate-active enzymes of this genome, by CAZy family (locus or protein name [GenBank protein]).
Taxonomy ID: 3132265
Lineage: cellular organisms; Bacteria; Bacillati; Bacillota; Bacilli; Caryophanales; Bacillaceae; Neobacillus
Glycoside Hydrolases (GH) in 32 proteins; GlycosylTransferases (GT) in 58 proteins; Carbohydrate Esterases (CE) in 9 proteins; Carbohydrate-Binding Modules (CBM) in 23 proteins

GH1
  AA0X95_17280 [XNQ35247.1]
GH2
  AA0X95_00290 [XNQ37147.1]
GH3
  AA0X95_06635 [XNQ38258.1]
  AA0X95_06635 [XNQ38258.1]
  AA0X95_25725 [XNQ36812.1]
GH4
  AA0X95_19575 [XNQ35688.1]
GH13
  AA0X95_04400 [XNQ37832.1]
  AA0X95_25620 [XNQ36793.1]
  AA0X95_25595 [XNQ36789.1]
  AA0X95_23210 [XNQ36354.1]
  AA0X95_15865 (TreC) [XNQ34985.1]
GH18
  AA0X95_05210 [XNQ37979.1]
  AA0X95_15365 [XNQ34888.1]
  AA0X95_15365 [XNQ34888.1]
  AA0X95_15525 [XNQ34920.1]
GH23
  AA0X95_00540 [XNQ37195.1]
GH27
  AA0X95_07775 [XNQ38472.1]
GH32
  AA0X95_05115 [XNQ37964.1]
GH35
  AA0X95_25790 [XNQ36825.1]
  AA0X95_25745 [XNQ36816.1]
GH73
  AA0X95_18340 [XNQ35451.1]
  AA0X95_06930 [XNQ38312.1]
  AA0X95_06930 [XNQ38312.1]
  AA0X95_02450 [XNQ37494.1]
GH94
  AA0X95_25730 [XNQ36813.1]
GH105
  AA0X95_08470 [XNQ38607.1]
  AA0X95_08470 [XNQ38607.1]
GH170
  AA0X95_05835 [XNQ38099.1]
GH194
  AA0X95_25740 [XNQ36815.1]
GHnc
  AA0X95_25485 (fragment) [XNQ36769.1]
  AA0X95_01495 [XNQ37341.1]
GT1
  AA0X95_06870 (PssD) [XNQ38300.1]
  AA0X95_05430 [XNQ38021.1]
  AA0X95_06875 (PssE) (fragment) [XNQ38301.1]
GT2
  AA0X95_06950 [XNQ38316.1]
  AA0X95_06900 [XNQ38306.1]
  AA0X95_06695 [XNQ38269.1]
  AA0X95_06940 [XNQ38314.1]
  AA0X95_08390 [XNQ38591.1]
  AA0X95_06690 [XNQ38268.1]
  AA0X95_06955 [XNQ38317.1]
  AA0X95_08505 [XNQ38614.1]
  AA0X95_03600 [XNQ37708.1]
  AA0X95_03595 [XNQ37707.1]
  AA0X95_08480 (fragment) [XNQ38609.1]
  AA0X95_06710 [XNQ38272.1]
  AA0X95_06895 [XNQ38305.1]
  AA0X95_06705 [XNQ38271.1]
  AA0X95_06685 [XNQ38267.1]
  AA0X95_08445 [XNQ38602.1]
  AA0X95_23900 [XNQ36487.1]
  AA0X95_04240 [XNQ37805.1]
  AA0X95_08485 (fragment) [XNQ38610.1]
  AA0X95_08475 [XNQ38608.1]
  AA0X95_08140 [XNQ38541.1]
  AA0X95_08140 [XNQ38541.1]
  AA0X95_11585 [XNQ39176.1]
  AA0X95_11585 [XNQ39176.1]
  AA0X95_06920 [XNQ38310.1]
GT2+GT2
  AA0X95_05280 [XNQ37992.1]
GT4
  AA0X95_10920 [XNQ39050.1]
  AA0X95_26175 [XNQ36900.1]
  AA0X95_08380 [XNQ38589.1]
  AA0X95_08440 [XNQ38601.1]
  AA0X95_17895 [XNQ35366.1]
  AA0X95_26210 [XNQ36907.1]
  AA0X95_08455 [XNQ38604.1]
  AA0X95_06865 [XNQ38299.1]
  AA0X95_08460 [XNQ38605.1]
  AA0X95_08460 [XNQ38605.1]
  AA0X95_08375 [XNQ38588.1]
  AA0X95_08375 [XNQ38588.1]
  AA0X95_04235 [XNQ37804.1]
  AA0X95_04235 [XNQ37804.1]
  AA0X95_14415 (fragment) [XNQ34711.1]
  AA0X95_14415 (fragment) [XNQ34711.1]
  AA0X95_12175 (BshA) [XNQ39288.1]
  AA0X95_12175 (BshA) [XNQ39288.1]
  AA0X95_04230 [XNQ37803.1]
GT5
  AA0X95_08965 (GlgA) [XNQ38675.1]
  AA0X95_08965 (GlgA) [XNQ38675.1]
GT28
  AA0X95_21535 (MurG) [XNQ36041.1]
GT32
  AA0X95_08430 [XNQ38599.1]
GT35
  AA0X95_08970 [XNQ38676.1]
  AA0X95_08970 [XNQ38676.1]
GT51
  AA0X95_02915 [XNQ37578.1]
  AA0X95_09405 (Cas8a1) [XNQ39678.1]
  AA0X95_18780 [XNQ35537.1]
  AA0X95_26695 [XNQ37000.1]
  AA0X95_23640 [XNQ36435.1]
  AA0X95_12245 [XNQ39301.1]
  AA0X95_12245 [XNQ39301.1]
GT101
  AA0X95_08490 [XNQ38611.1]
GT102
  AA0X95_08500 (fragment) [XNQ38613.1]
GT119
  AA0X95_01250 [XNQ37308.1]
  AA0X95_21540 (SpovE) [XNQ36042.1]
  AA0X95_21780 [XNQ36088.1]
  AA0X95_07635 [XNQ38446.1]
  AA0X95_07635 [XNQ38446.1]
GT122
  AA0X95_08395 [XNQ38592.1]
CE4
  AA0X95_14225 [XNQ34676.1]
  AA0X95_21010 [XNQ35940.1]
  AA0X95_01465 (PdaB) [XNQ37335.1]
  AA0X95_24710 (PdaA) [XNQ39795.1]
  AA0X95_07505 [XNQ38421.1]
  AA0X95_27020 [XNQ37058.1]
CE9
  AA0X95_05850 (NagA) [XNQ38102.1]
CE12
  AA0X95_19535 [XNQ35680.1]
CE14
  AA0X95_12170 (Bshb1) [XNQ39287.1]
CBM34+GH13+CBM20
  AA0X95_14140 [XNQ34664.1]
CBM48+GH13
  AA0X95_08950 (GlgB) [XNQ38672.1]
CBM50
  AA0X95_08585 [XNQ38630.1]
  AA0X95_09995 (SpoviD) [XNQ38871.1]
  AA0X95_10980 [XNQ39061.1]
  AA0X95_13505 [XNQ39536.1]
  AA0X95_24920 (SafA) [XNQ36664.1]
  AA0X95_05650 [XNQ38062.1]
  AA0X95_05650 [XNQ38062.1]
  AA0X95_11895 [XNQ39237.1]
  AA0X95_11895 [XNQ39237.1]
  AA0X95_02520 [XNQ37504.1]
  AA0X95_02520 [XNQ37504.1]
  AA0X95_17730 [XNQ35333.1]
  AA0X95_14345 [XNQ34697.1]
  AA0X95_11865 [XNQ39231.1]
  AA0X95_10205 (SafA) [XNQ38913.1]
CBM50+CBM50
  AA0X95_18040 [XNQ35392.1]
  AA0X95_19015 [XNQ35584.1]
  AA0X95_13250 [XNQ39485.1]
CBM50+CBM50+CBM50+CBM50
  AA0X95_04145 [XNQ37788.1]
CBM50+CBM50+GH18
  AA0X95_13940 [XNQ34625.1]
  AA0X95_02265 [XNQ37465.1]
CBM68+CBM48+GH13
  AA0X95_09290 (PulA) [XNQ38737.1]
  AA0X95_09290 (PulA) [XNQ38737.1]